# PGAP6
Organism: Homo sapiens

Predicted complexes listed under this subunit:
- PGAP6, ATP1B4 [hu.MAP, hu.MAP3]
- TMEM67, PGAP6, ATP1B4 [hu.MAP3]
- PGAP6, ATP1B4, PCDHGC5 [hu.MAP3]